Streptomycin biosynthesis in Prevotella vespertina
Subsystem of 2608404.3 (emmamglass/ProbioticsAndWomensHealth), a genome-scale metabolic model of Prevotella vespertina. It holds 6 reactions and 9 genes.
The model file names no subsystems; reactions are grouped by the subsystem or pathway that their identifiers have in BiGG, VMH, KEGG or MetaCyc, so a group may be only a fragment of its pathway.
Gene identifiers with a prefix, such as pdn:HMPREF9137_1347, appear to be sequence matches in KEGG and can belong to other species.

1. Hexokinase (rxn34232_c), EC 2.7.1.1, 2.7.1.2
   ATP + D-Glucose <=> ADP + H+ + D-glucose-6-phosphate  (cytosol)
   Genes: pdn:HMPREF9137_1347 or myl:C3E77_01360

2. Dttp:Alpha-D-Glucose-1-Phosphate Thymidylyltransferase (rxn33715_c), EC 2.7.7.24
   Glucose-1-phosphate + TTP <=> PPi + dTDPglucose  (cytosol)
   Genes: xyl:ET495_09035 or pje:CRM71_04310 or halr:EFA46_009355

3. Dtdp-Glucose 4,6-Dehydratase (rxn33182_c), EC 4.2.1.46
   dTDPglucose => H2O + dTDP-4-oxo-6-deoxy-D-glucose  (cytosol)
   Genes: pmz:HMPREF0659_A6853

4. dTDP-4-dehydro-6-deoxy-D-glucose 3,5-epimerase (rxn02000_c), EC 5.1.3.13
   dTDP-4-oxo-6-deoxy-D-glucose <=> dTDP-4-oxo-L-rhamnose  (cytosol)
   Genes: pfus:ADJ77_08765

5. Dtdp-4-Dehydrorhamnose Reductase (rxn32259_c), EC 1.1.1.133
   NADPH + H+ + dTDP-4-oxo-L-rhamnose <=> dTDP-rhamnose + NADP  (cytosol)
   Genes: pmz:HMPREF0659_A5919

6. 1D-myo-inositol-3-phosphate lyase (isomerizing) (rxn38174_c), EC 5.5.1.4
   6-O-phosphonato-alpha-D-glucopyranose => Inositol 3-phosphate  (cytosol)
   Genes: pje:CRM71_09810

Genes: pdn:HMPREF9137_1347, myl:C3E77_01360, pfus:ADJ77_08765, xyl:ET495_09035, pje:CRM71_04310, halr:EFA46_009355, pje:CRM71_09810, pmz:HMPREF0659_A5919, pmz:HMPREF0659_A6853